Organism: Brassica napus
Source: MapMan bin assignment (PLAZA 5.0)

Genes assigned to this bin (10):
A03p20810 A04p28890 A04p28900 A05p08270 A09p69380 C03p24460 C03p24470 C04p10240 C04p66150 C04p66170

MapMan bin: Cell wall organisation > cutin and suberin > cuticular lipid formation > alkane-forming pathway > CER1-CER3 alkane-forming complex > aldehyde decarbonylase component CER1
Identifier: 21.9.1.7.1.1
Parent bin: Cell wall organisation > cutin and suberin > cuticular lipid formation > alkane-forming pathway > CER1-CER3 alkane-forming complex
